ecModel (Yeast-Species-GEMs, ec_Naumovozyma_castellii_GEM): Biosynthesis of antibiotics (part 1 of 2)
Organism: Naumovozyma castellii
382 reactions and 200 genes.

1. 2-oxo-4-methyl-3-carboxypentanoate decarboxylation, EC 2.6.1.42
   (2S)-2-isopropyl-3-oxosuccinate + H+ → 4-methyl-2-oxopentanoate + CO2  (cytoplasm)
   Genes: BAT2 [YJR148W]

2. 4-methyl-2-oxopentanoate decarboxylase, EC 4.1.1.-
   4-methyl-2-oxopentanoate + H+ → 3-methylbutanal + CO2  (cytoplasm)
   Genes: THI3 [G0VDV7_NAUCC]

3. aldehyde dehydrogenase (isoamyl alcohol, NADP), EC 1.1.1.2
   3-methylbutanal + H+ + NADPH → isoamylol + NADP(+)  (cytoplasm)
   Genes: NCAS0C03020 [G0VCT2_NAUCC] or ADH6 [YMR318C]

4. aldehyde dehydrogenase (acetaldehyde, NADP), EC 1.2.1.4
   acetaldehyde + H2O + NADP(+) → acetate + 2 H+ + NADPH  (cytoplasm)
   Genes: ALD6 [YPL061W]

5. acetyl-CoA synthetase (No1)
   acetate + ATP + CoA + 4.1708e-06 prot_G0VBT2 → acetyl-CoA + AMP + diphosphate  (cytoplasm)
   Genes: NCAS0B03240 [G0VBT2_NAUCC]

6. acetyl-CoA C-acetyltransferase, EC 2.3.1.9
   2 acetyl-CoA → acetoacetyl-CoA + CoA  (cytoplasm)
   Genes: ERG10 [G0VCN0_NAUCC]

7. acetyl-CoA C-acetyltransferase (reversible), EC 2.3.1.9
   acetoacetyl-CoA + CoA → 2 acetyl-CoA  (cytoplasm)
   Genes: ERG10 [G0VCN0_NAUCC]

8. homoserine O-trans-acetylase, EC 2.3.1.31
   acetyl-CoA + L-homoserine → CoA + O-acetyl-L-homoserine  (cytoplasm)
   Genes: MET2 [G0V578_NAUCC]

9. cystathionine gamma-synthase, EC 2.5.1.48
   L-cysteine + O-acetyl-L-homoserine → acetate + H+ + L-cystathionine  (cytoplasm)
   Genes: STR2 [YJR130C]

10. cystathionine g-lyase, EC 4.4.1.1
   H2O + L-cystathionine → 2-oxobutanoate + ammonium + L-cysteine  (cytoplasm)
   Genes: CYS3 [G0VGL5_NAUCC]

11. O-succinylhomoserine lyase (L-cysteine), EC 4.4.1.1
   L-cysteine + O-succinyl-L-homoserine → H+ + L-cystathionine + succinate  (cytoplasm)
   Genes: YLL058W or YML082W [G0V6U0_NAUCC] or CYS3 [G0VGL5_NAUCC]

12. O-succinylhomoserine lyase (L-cysteine) (reversible), EC 4.4.1.1
   H+ + L-cystathionine + succinate → L-cysteine + O-succinyl-L-homoserine  (cytoplasm)
   Genes: YLL058W or YML082W [G0V6U0_NAUCC] or CYS3 [G0VGL5_NAUCC]

13. O-acetylhomoserine (thiol)-lyase, EC 2.5.1.47, 2.5.1.49
   methanethiol + O-acetyl-L-homoserine → acetate + H+ + L-methionine  (cytoplasm)
   Genes: MET17 [G0V6P3_NAUCC]

14. O-acetylhomoserine (thiol)-lyase, EC 2.5.1.47, 2.5.1.49
   hydrogen sulfide + O-acetyl-L-homoserine → acetate + H+ + L-homocysteine  (cytoplasm)
   Genes: MET17 [G0V6P3_NAUCC]

15. cystathionine beta-synthase (No1)
   L-homocysteine + L-serine + 1.292e-05 prot_G0VDJ0 → H2O + L-cystathionine  (cytoplasm)
   Genes: CYS4 [G0VDJ0_NAUCC]

16. hydroxymethylglutaryl CoA synthase (No1)
   acetoacetyl-CoA + acetyl-CoA + H2O + 0.0041646 prot_G0VBZ8 → 3-hydroxy-3-methylglutaryl-CoA + CoA + H+  (cytoplasm)
   Genes: ERG13 [G0VBZ8_NAUCC]

17. hydroxymethylglutaryl CoA reductase (No1)
   3-hydroxy-3-methylglutaryl-CoA + 2 H+ + 2 NADPH + 0.012077 prot_G0V6T0 → (R)-mevalonate + CoA + 2 NADP(+)  (cytoplasm)
   Genes: HMG1 [G0V6T0_NAUCC]

18. mevalonate kinase (atp) (No1)
   (R)-mevalonate + ATP + 1.2684e-05 prot_G0VC91 → (R)-5-phosphomevalonic acid + ADP + H+  (cytoplasm)
   Genes: ERG12 [G0VC91_NAUCC]

19. phosphomevalonate kinase (No1)
   (R)-5-phosphomevalonic acid + ATP + 2.7233e-05 prot_G0VC81 → (R)-5-diphosphomevalonic acid + ADP  (cytoplasm)
   Genes: ERG8 [G0VC81_NAUCC]

20. mevalonate pyrophoshate decarboxylase (No1)
   (R)-5-diphosphomevalonic acid + ATP + 5.6689e-05 prot_G0V6L3 → ADP + CO2 + isopentenyl diphosphate + phosphate  (cytoplasm)
   Genes: MVD1 [G0V6L3_NAUCC]

21. dimethylallyltranstransferase, EC 2.5.1.1, 2.5.1.10
   isopentenyl diphosphate + prenyl diphosphate(3-) → diphosphate + geranyl diphosphate  (cytoplasm)
   Genes: ERG20 [G0VAP1_NAUCC]

22. geranyltranstransferase, EC 2.5.1.1, 2.5.1.10
   geranyl diphosphate + isopentenyl diphosphate → farnesyl diphosphate + diphosphate  (cytoplasm)
   Genes: ERG20 [G0VAP1_NAUCC]

23. farnesyltranstransferase, EC 2.5.1.-, 2.5.1.1, 2.5.1.10, 2.5.1.29
   farnesyl diphosphate + isopentenyl diphosphate → geranylgeranyl diphosphate + diphosphate  (cytoplasm)
   Genes: BTS1 [G0VCJ4_NAUCC]

24. isopentenyl-diphosphate D-isomerase, EC 5.3.3.2
   isopentenyl diphosphate → prenyl diphosphate(3-)  (cytoplasm)
   Genes: IDI1 [G0VCF4_NAUCC]

25. isopentenyl-diphosphate D-isomerase (reversible), EC 5.3.3.2
   prenyl diphosphate(3-) → isopentenyl diphosphate  (cytoplasm)
   Genes: IDI1 [G0VCF4_NAUCC]

26. mevalonate kinase (ctp) (No1)
   (R)-mevalonate + CTP + 1.2684e-05 prot_G0VC91 → (R)-5-phosphomevalonic acid + CDP + H+  (cytoplasm)
   Genes: ERG12 [G0VC91_NAUCC]

27. nucleoside diphosphate kinase (No1)
   ATP + CDP + 1.3323e-07 prot_G0VJE4 → ADP + CTP  (cytoplasm)
   Genes: YNK1 [G0VJE4_NAUCC]

28. mevalonate kinase (gtp) (No1)
   (R)-mevalonate + GTP + 1.2684e-05 prot_G0VC91 → (R)-5-phosphomevalonic acid + GDP + H+  (cytoplasm)
   Genes: ERG12 [G0VC91_NAUCC]

29. mevalonate kinase (UTP) (No1)
   (R)-mevalonate + UTP + 1.2684e-05 prot_G0VC91 → (R)-5-phosphomevalonic acid + H+ + UDP  (cytoplasm)
   Genes: ERG12 [G0VC91_NAUCC]

30. aldehyde dehydrogenase (indole-3-acetaldehyde, NADP), EC 1.2.1.4
   H2O + indol-3-ylacetaldehyde + NADP(+) → 2 H+ + indole-3-acetate + NADPH  (cytoplasm)
   Genes: ALD6 [YPL061W]

31. C-3 sterol dehydrogenase, EC 1.1.1.170
   NADP(+) + zymosterol intermediate 1c → CO2 + H+ + NADPH + zymosterol intermediate 2  (cytoplasm)
   Genes: ERG26 [G0V6I7_NAUCC]

32. C-3 sterol keto reductase (zymosterol), EC 1.1.1.270
   H+ + NADPH + zymosterol intermediate 2 → NADP(+) + zymosterol  (cytoplasm)
   Genes: ERG27 [G0V9I6_NAUCC]

33. isocitrate dehydrogenase (NADP), EC 1.1.1.42
   isocitrate + NADP(+) → 2-oxoglutarate + CO2 + NADPH  (cytoplasm)
   Genes: IDP2 [YLR174W]

34. glutamate synthase (NADH2), EC 1.4.1.14
   2-oxoglutarate + H+ + L-glutamine + NADH → 2 L-glutamate + NAD  (cytoplasm)
   Genes: GLT1 [G0V927_NAUCC]

35. glutamate 5-kinase, EC 2.7.2.11
   ATP + L-glutamate → ADP + L-gamma-glutamyl phosphate  (cytoplasm)
   Genes: PRO1 [G0VGY0_NAUCC]

36. glutamate-5-semialdehyde dehydrogenase, EC 1.2.1.41
   H+ + L-gamma-glutamyl phosphate + NADPH → L-glutamic 5-semialdehyde + NADP(+) + phosphate  (cytoplasm)
   Genes: PRO2 [G0VJM7_NAUCC]

37. glucose 6-phosphate dehydrogenase (No1)
   D-glucose 6-phosphate + NADP(+) + 4.8648e-07 prot_G0VJI9 → 6-O-phosphono-D-glucono-1,5-lactone + H+ + NADPH  (cytoplasm)
   Genes: NCAS0H03590 [G0VJI9_NAUCC]

38. 6-phosphogluconolactonase, EC 3.1.1.31
   6-O-phosphono-D-glucono-1,5-lactone + H2O → 6-phospho-D-gluconate + H+  (cytoplasm)
   Genes: SOL4 [G0VDT5_NAUCC] or SOL3 [YHR163W]

39. phosphogluconate dehydrogenase (No1)
   6-phospho-D-gluconate + NADP(+) + 3.8052e-06 prot_G0VGR6 → CO2 + D-ribulose 5-phosphate + NADPH  (cytoplasm)
   Genes: GND2 [G0VGR6_NAUCC]

40. ribose-5-phosphate isomerase, EC 5.3.1.6
   D-ribulose 5-phosphate → ribose-5-phosphate  (cytoplasm)
   Genes: RKI1 [G0VA31_NAUCC]

41. phosphoribosylpyrophosphate synthetase, EC 2.7.6.1
   ATP + ribose-5-phosphate → AMP + H+ + PRPP  (cytoplasm)
   Genes: (PRS1 [G0V5T2_NAUCC] and PRS2 [YER099C]) or (PRS1 [G0V5T2_NAUCC] and PRS3 [G0V8L5_NAUCC]) or (PRS1 [G0V5T2_NAUCC] and PRS4 [G0V946_NAUCC]) or (PRS2 [YER099C] and PRS5 [G0VCY8_NAUCC]) or (PRS4 [G0V946_NAUCC] and PRS5 [G0VCY8_NAUCC])

42. phosphoribosylpyrophosphate amidotransferase (No1)
   H2O + L-glutamine + PRPP + 0.0023148 prot_G0VE34 → 5-phosphoribosylamine + diphosphate + L-glutamate  (cytoplasm)
   Genes: ADE4 [G0VE34_NAUCC]

43. phosphoribosylglycinamidine synthetase, EC 6.3.3.1, 6.3.4.13
   5-phosphoribosylamine + ATP + L-glycine → 5-phospho-ribosyl-glycineamide + ADP + H+ + phosphate  (cytoplasm)
   Genes: ADE5,7 [G0VF37_NAUCC]

44. glycinamide ribotide transformylase, EC 2.1.2.2
   10-formyl-THF + 5-phospho-ribosyl-glycineamide → 5'-phosphoribosyl-N-formylglycineamide + H+ + THF  (cytoplasm)
   Genes: ADE8 [G0V8G8_NAUCC]

45. 5'-phosphoribosylformyl glycinamidine synthetase, EC 6.3.5.3
   5'-phosphoribosyl-N-formylglycineamide + ATP + H2O + L-glutamine → 5'-phosphoribosyl-N-formylglycineamidine + ADP + H+ + L-glutamate + phosphate  (cytoplasm)
   Genes: ADE6 [G0V5P5_NAUCC]

46. phopshoribosylaminoimidazole synthetase, EC 6.3.3.1, 6.3.4.13
   5'-phosphoribosyl-N-formylglycineamidine + ATP → 5'-phosphoribosyl-5-aminoimidazole + ADP + 2 H+ + phosphate  (cytoplasm)
   Genes: ADE5,7 [G0VF37_NAUCC]

47. histidinol-phosphate transaminase, EC 2.6.1.9
   3-(imidazol-4-yl)-2-oxopropyl dihydrogen phosphate + L-glutamate → 2-oxoglutarate + L-histidinol phosphate  (cytoplasm)
   Genes: HIS5 [G0V9W1_NAUCC]

48. isoleucine transaminase, EC 2.6.1.42
   2-oxoglutarate + L-isoleucine → (S)-3-methyl-2-oxopentanoate + L-glutamate  (cytoplasm)
   Genes: BAT2 [YJR148W]

49. 3-methyl-2-oxopentanoate decarboxylase, EC 4.1.1.-, 4.1.1.1, 4.1.1.43, 4.1.1.74
   (S)-3-methyl-2-oxopentanoate + H+ → 2-methylbutanal + CO2  (cytoplasm)
   Genes: Naumovozyma_castellii@Seq_4084 or THI3 [G0VDV7_NAUCC] or PDC6 [YGR087C] or PDC1 [YLR044C] or PDC5 [YLR134W]

50. aldehyde dehydrogenase (2-methylbutanol, NADP), EC 1.1.1.-, 1.1.1.2
   2-methylbutanal + H+ + NADPH → 2-methylbutanol + NADP(+)  (cytoplasm)
   Genes: NCAS0C03020 [G0VCT2_NAUCC] or YPR1 [YDR368W] or ADH6 [YMR318C]

51. prephenate dehydrogenase (NADP) (No1)
   NADP(+) + prephenate + 1.0562e-05 prot_G0VBE1 → 3-(4-hydroxyphenyl)pyruvate + CO2 + NADPH  (cytoplasm)
   Genes: TYR1 [G0VBE1_NAUCC]

52. tyrosine transaminase, EC 2.6.1.39, 2.6.1.57
   3-(4-hydroxyphenyl)pyruvate + L-glutamate → 2-oxoglutarate + L-tyrosine  (cytoplasm)
   Genes: ARO8 [G0VF72_NAUCC]

53. leucine transaminase, EC 2.6.1.42
   2-oxoglutarate + L-leucine → 4-methyl-2-oxopentanoate + L-glutamate  (cytoplasm)
   Genes: BAT2 [YJR148W]

54. leucine transaminase (reversible), EC 2.6.1.42
   4-methyl-2-oxopentanoate + L-glutamate → 2-oxoglutarate + L-leucine  (cytoplasm)
   Genes: BAT2 [YJR148W]

55. phenylalanine transaminase, EC 2.6.1.39, 2.6.1.57
   2-oxoglutarate + L-phenylalanine → keto-phenylpyruvate + L-glutamate  (cytoplasm)
   Genes: ARO8 [G0VF72_NAUCC]

56. tryptophan transaminase, EC 2.6.1.57, 2.6.1.7
   keto-phenylpyruvate + L-tryptophan → indole-3-pyruvate + L-phenylalanine  (cytoplasm)
   Genes: ARO9 [G0VA76_NAUCC]

57. indole-3-pyruvate decarboxylase, EC 4.1.1.-, 4.1.1.1, 4.1.1.43, 4.1.1.74
   H+ + indole-3-pyruvate → CO2 + indol-3-ylacetaldehyde  (cytoplasm)
   Genes: Naumovozyma_castellii@Seq_4084 or PDC6 [YGR087C] or PDC1 [YLR044C] or PDC5 [YLR134W]

58. aldehyde dehydrogenase (tryptophol, NAD) (No1)
   H+ + indol-3-ylacetaldehyde + NADH + 8.0515e-06 prot_G0V924 → NAD + tryptophol  (cytoplasm)
   Genes: SFA1 [G0V924_NAUCC]

59. phenylalanine transaminase, EC 2.6.1.57, 2.6.1.7
   L-phenylalanine + pyruvate → keto-phenylpyruvate + L-alanine  (cytoplasm)
   Genes: ARO9 [G0VA76_NAUCC]

60. phenylalanine transaminase (reversible), EC 2.6.1.39, 2.6.1.57
   keto-phenylpyruvate + L-glutamate → 2-oxoglutarate + L-phenylalanine  (cytoplasm)
   Genes: ARO8 [G0VF72_NAUCC]

61. tryptophan transaminase, EC 2.6.1.39, 2.6.1.57
   2-oxoglutarate + L-tryptophan → indole-3-pyruvate + L-glutamate  (cytoplasm)
   Genes: ARO8 [G0VF72_NAUCC]

62. saccharopine dehydrogenase (NADP, L-glutamate forming), EC 1.5.1.10
   H+ + L-allysine + L-glutamate + NADPH → H2O + L-saccharopine + NADP(+)  (cytoplasm)
   Genes: LYS9 [G0V6M9_NAUCC]

63. saccharopine dehydrogenase (NAD, L-lysine forming) (No1)
   H2O + L-saccharopine + NAD + 1.4775e-05 prot_G0V7H5 → 2-oxoglutarate + H+ + L-lysine + NADH  (cytoplasm)
   Genes: LYS1 [G0V7H5_NAUCC]

64. valine transaminase, EC 2.6.1.42
   2-oxoglutarate + L-valine → 3-methyl-2-oxobutanoate + L-glutamate  (cytoplasm)
   Genes: BAT2 [YJR148W]

65. 3-methyl-2-oxobutanoate decarboxylase, EC 4.1.1.-, 4.1.1.1, 4.1.1.43, 4.1.1.74
   3-methyl-2-oxobutanoate + H+ → CO2 + isobutyraldehyde  (cytoplasm)
   Genes: Naumovozyma_castellii@Seq_4084 or PDC6 [YGR087C] or PDC1 [YLR044C] or PDC5 [YLR134W]

66. aldehyde dehydrogenase (isobutyl alcohol, NADP), EC 1.1.1.2
   H+ + isobutyraldehyde + NADPH → isobutanol + NADP(+)  (cytoplasm)
   Genes: NCAS0C03020 [G0VCT2_NAUCC] or ADH6 [YMR318C]

67. aldehyde dehydrogenase (isobutyl alcohol, NAD) (No1)
   H+ + isobutyraldehyde + NADH + 8.0515e-06 prot_G0V924 → isobutanol + NAD  (cytoplasm)
   Genes: SFA1 [G0V924_NAUCC]

68. valine transaminase (reversible), EC 2.6.1.42
   3-methyl-2-oxobutanoate + L-glutamate → 2-oxoglutarate + L-valine  (cytoplasm)
   Genes: BAT2 [YJR148W]

69. isocitrate dehydrogenase (NADP) (reversible), EC 1.1.1.42
   2-oxoglutarate + CO2 + NADPH → isocitrate + NADP(+)  (cytoplasm)
   Genes: IDP2 [YLR174W]

70. cis-aconitate(3-) to isocitrate (reversible), EC 4.2.1.3
   isocitrate → cis-aconitate + H2O  (cytoplasm)
   Genes: ACO1 [YLR304C]

71. cis-aconitate(3-) to isocitrate, EC 4.2.1.3
   cis-aconitate + H2O → isocitrate  (cytoplasm)
   Genes: ACO1 [YLR304C]

72. citrate to cis-aconitate(3-), cytoplasmic (reversible), EC 4.2.1.3
   cis-aconitate + H2O → citrate  (cytoplasm)
   Genes: ACO1 [YLR304C]

73. citrate to cis-aconitate(3-), cytoplasmic, EC 4.2.1.3
   citrate → cis-aconitate + H2O  (cytoplasm)
   Genes: ACO1 [YLR304C]

74. tyrosine transaminase (reversible), EC 2.6.1.39, 2.6.1.57
   2-oxoglutarate + L-tyrosine → 3-(4-hydroxyphenyl)pyruvate + L-glutamate  (cytoplasm)
   Genes: ARO8 [G0VF72_NAUCC]

75. tyrosine transaminase, EC 2.6.1.57, 2.6.1.7
   3-(4-hydroxyphenyl)pyruvate + L-alanine → L-tyrosine + pyruvate  (cytoplasm)
   Genes: ARO9 [G0VA76_NAUCC]

76. tyrosine transaminase (reversible), EC 2.6.1.57, 2.6.1.7
   L-tyrosine + pyruvate → 3-(4-hydroxyphenyl)pyruvate + L-alanine  (cytoplasm)
   Genes: ARO9 [G0VA76_NAUCC]

77. alanine glyoxylate aminotransferase, EC 2.6.1.44
   glyoxylate + L-alanine → L-glycine + pyruvate  (cytoplasm)
   Genes: AGX1 [G0VD08_NAUCC]

78. glycine hydroxymethyltransferase (reversible), EC 2.1.2.1
   5,10-methylenetetrahydrofolate + H2O + L-glycine → L-serine + THF  (cytoplasm)
   Genes: SHM2 [YLR058C]

79. glycine hydroxymethyltransferase, EC 2.1.2.1
   L-serine + THF → 5,10-methylenetetrahydrofolate + H2O + L-glycine  (cytoplasm)
   Genes: SHM2 [YLR058C]

80. L-serine deaminase, EC 4.3.1.17, 4.3.1.19
   L-serine → ammonium + pyruvate  (cytoplasm)
   Genes: NCAS0A15330 [G0V9E0_NAUCC]

81. pyruvate decarboxylase, EC 4.1.1.-, 4.1.1.1, 4.1.1.43, 4.1.1.74
   H+ + pyruvate → acetaldehyde + CO2  (cytoplasm)
   Genes: Naumovozyma_castellii@Seq_4084 or PDC6 [YGR087C] or PDC1 [YLR044C] or PDC5 [YLR134W]

82. acetaldehyde condensation, EC 4.1.1.-, 4.1.1.1, 4.1.1.43, 4.1.1.74
   2 acetaldehyde → (R)-acetoin  (cytoplasm)
   Genes: Naumovozyma_castellii@Seq_4084 or PDC6 [YGR087C] or PDC1 [YLR044C] or PDC5 [YLR134W]

83. pyruvate decarboxylase (acetoin-forming), EC 4.1.1.-, 4.1.1.1, 4.1.1.43, 4.1.1.74
   acetaldehyde + H+ + pyruvate → (R)-acetoin + CO2  (cytoplasm)
   Genes: Naumovozyma_castellii@Seq_4084 or PDC6 [YGR087C] or PDC1 [YLR044C] or PDC5 [YLR134W]

84. alcohol dehydrogenase, (acetaldehyde to ethanol), EC 1.1.1.1
   acetaldehyde + H+ + NADH → ethanol + NAD  (cytoplasm)
   Genes: ADH5 [YBR145W] or ADH1 [YOL086C]

85. alcohol dehydrogenase (ethanol to acetaldehyde), EC 1.1.1.1
   ethanol + NAD → acetaldehyde + H+ + NADH  (cytoplasm)
   Genes: ADH2 [YMR303C]

86. tryptophan synthase (indoleglycerol phosphate) (No1)
   1-C-(indol-3-yl)glycerol 3-phosphate + L-serine + 0.012456 prot_G0VDI0 → glyceraldehyde 3-phosphate + H2O + L-tryptophan  (cytoplasm)
   Genes: TRP5 [G0VDI0_NAUCC]

87. glyceraldehyde-3-phosphate dehydrogenase, EC 1.2.1.12
   glyceraldehyde 3-phosphate + NAD + phosphate → 1,3-bisphospho-D-glycerate + H+ + NADH  (cytoplasm)
   Genes: TDH3 [YGR192C] or TDH1 [YJL052W] or NCAS0F04110 [G0VHC2_NAUCC]

88. glyceraldehyde-3-phosphate dehydrogenase (reversible), EC 1.2.1.12
   1,3-bisphospho-D-glycerate + H+ + NADH → glyceraldehyde 3-phosphate + NAD + phosphate  (cytoplasm)
   Genes: TDH3 [YGR192C] or TDH1 [YJL052W] or NCAS0F04110 [G0VHC2_NAUCC]

89. transaldolase (No1)
   glyceraldehyde 3-phosphate + sedoheptulose 7-phosphate + 1.213e-05 prot_G0VKQ5 → D-erythrose 4-phosphate + D-fructose 6-phosphate  (cytoplasm)
   Genes: TAL1 [G0VKQ5_NAUCC]

90. 3-deoxy-D-arabino-heptulosonate 7-phosphate synthetase (arm)
   D-erythrose 4-phosphate + H2O + phosphoenolpyruvate → pmet_r_0042  (cytoplasm)
   Genes: ARO4 [G0VIU8_NAUCC] or ARO3 [G0V816_NAUCC]

91. 3-deoxy-D-arabino-heptulosonate 7-phosphate synthetase (No1)
   2.3742e-05 prot_G0VIU8 + pmet_r_0042 → 7-phospho-2-dehydro-3-deoxy-D-arabino-heptonic acid + phosphate  (cytoplasm)
   Genes: ARO4 [G0VIU8_NAUCC]

92. 3-dehydroquinate synthase (No1)
   7-phospho-2-dehydro-3-deoxy-D-arabino-heptonic acid + 8.2672e-06 prot_G0VBX7 → 3-dehydroquinate + phosphate  (cytoplasm)
   Genes: ARO1 [G0VBX7_NAUCC]

93. 3-dehydroquinate dehydratase (No1)
   3-dehydroquinate + 8.2672e-06 prot_G0VBX7 → 3-dehydroshikimate + H2O  (cytoplasm)
   Genes: ARO1 [G0VBX7_NAUCC]

94. shikimate dehydrogenase (No1)
   3-dehydroshikimate + H+ + NADPH + 8.2672e-06 prot_G0VBX7 → NADP(+) + shikimate  (cytoplasm)
   Genes: ARO1 [G0VBX7_NAUCC]

95. shikimate kinase (No1)
   ATP + shikimate + 8.2672e-06 prot_G0VBX7 → 3-phosphoshikimic acid + ADP + H+  (cytoplasm)
   Genes: ARO1 [G0VBX7_NAUCC]

96. 3-phosphoshikimate 1-carboxyvinyltransferase (No1)
   3-phosphoshikimic acid + phosphoenolpyruvate + 8.2672e-06 prot_G0VBX7 → 5-O-(1-carboxyvinyl)-3-phosphoshikimic acid + phosphate  (cytoplasm)
   Genes: ARO1 [G0VBX7_NAUCC]

97. chorismate synthase (No1)
   5-O-(1-carboxyvinyl)-3-phosphoshikimic acid + 0.00031928 prot_G0VEW0 → chorismate + phosphate  (cytoplasm)
   Genes: ARO2 [G0VEW0_NAUCC]

98. anthranilate synthase, EC 4.1.3.27
   chorismate + L-glutamine → anthranilate + H+ + L-glutamate + pyruvate  (cytoplasm)
   Genes: TRP2 [G0V938_NAUCC] and TRP3 [G0VHD7_NAUCC]

99. isoleucine transaminase (reversible), EC 2.6.1.42
   (S)-3-methyl-2-oxopentanoate + L-glutamate → 2-oxoglutarate + L-isoleucine  (cytoplasm)
   Genes: BAT2 [YJR148W]

100. aspartate transaminase (arm)
   2-oxoglutarate + L-aspartate → pmet_r_0216  (cytoplasm)
   Genes: AAT2 [G0V683_NAUCC] or AAT1 [G0V6N5_NAUCC]

101. aspartate transaminase (No1)
   pmet_r_0216 + 8.6266e-07 prot_G0V683 → L-glutamate + oxaloacetate  (cytoplasm)
   Genes: AAT2 [G0V683_NAUCC]

102. 2-aminoadipate transaminase (arm)
   2-oxoadipic acid + L-glutamate → pmet_r_0018  (cytoplasm)
   Genes: YER152C [G0V651_NAUCC] or ARO8 [G0VF72_NAUCC] or BNA3 [G0V7N2_NAUCC]

103. 2-aminoadipate transaminase (No1)
   pmet_r_0018 + 8.25e-06 prot_G0V651 → 2-oxoglutarate + L-2-aminoadipate  (cytoplasm)
   Genes: YER152C [G0V651_NAUCC]

104. L-erythro-4-hydroxyglutamate:2-oxoglutarate aminotransferase (No1)
   2-oxoglutarate + erythro-4-hydroxy-L-glutamic acid + 8.6266e-07 prot_G0V683 → 4-hydroxy-2-oxoglutarate + L-glutamate  (cytoplasm)
   Genes: AAT2 [G0V683_NAUCC]

105. phosphoserine transaminase (No1)
   3-phospho-hydroxypyruvate + L-glutamate + 1.225e-05 prot_G0VGA6 → 2-oxoglutarate + 3-phospho-serine  (cytoplasm)
   Genes: SER1 [G0VGA6_NAUCC]

106. ornithine transaminase (No1)
   2-oxoglutarate + ornithine + 6.4599e-05 prot_G0VKY5 → L-glutamate + L-glutamic 5-semialdehyde  (cytoplasm)
   Genes: CAR2 [G0VKY5_NAUCC]

107. aspartate transaminase (reversible) (arm)
   L-glutamate + oxaloacetate → pmet_r_0216_REV  (cytoplasm)
   Genes: AAT2 [G0V683_NAUCC] or AAT1 [G0V6N5_NAUCC]

108. aspartate transaminase (reversible) (No1)
   4.8393e-07 prot_G0V683 + pmet_r_0216_REV → 2-oxoglutarate + L-aspartate  (cytoplasm)
   Genes: AAT2 [G0V683_NAUCC]

109. 2-aminoadipate transaminase (reversible) (arm)
   2-oxoglutarate + L-2-aminoadipate → pmet_r_0018_REV  (cytoplasm)
   Genes: YER152C [G0V651_NAUCC] or ARO8 [G0VF72_NAUCC] or BNA3 [G0V7N2_NAUCC]

110. 2-aminoadipate transaminase (reversible) (No1)
   8.25e-06 prot_G0V651 + pmet_r_0018_REV → 2-oxoadipic acid + L-glutamate  (cytoplasm)
   Genes: YER152C [G0V651_NAUCC]

111. 2-aminoadipate transaminase (reversible) (No2)
   8.25e-06 prot_G0VF72 + pmet_r_0018_REV → 2-oxoadipic acid + L-glutamate  (cytoplasm)
   Genes: ARO8 [G0VF72_NAUCC]

112. 2-aminoadipate transaminase (reversible) (No3)
   8.25e-06 prot_G0V7N2 + pmet_r_0018_REV → 2-oxoadipic acid + L-glutamate  (cytoplasm)
   Genes: BNA3 [G0V7N2_NAUCC]

113. phosphoribosyl amino imidazolesuccinocarbozamide synthetase, EC 6.3.2.6
   ATP + L-aspartate + phosphoribosyl-carboxy-aminoimidazole → 5'-phosphoribosyl-4-(N-succinocarboxamide)-5-aminoimidazole + ADP + H+ + phosphate  (cytoplasm)
   Genes: ADE1 [G0VK20_NAUCC]

114. adenylosuccinate lyase (AICAR) (No1)
   5'-phosphoribosyl-4-(N-succinocarboxamide)-5-aminoimidazole + 0.00015964 prot_G0VKR1 → AICAR + fumarate  (cytoplasm)
   Genes: ADE13 [G0VKR1_NAUCC]

115. phosphoribosylaminoimidazolecarboxamide formyltransferase, EC 2.1.2.3, 3.5.4.10
   10-formyl-THF + AICAR → phosphoribosyl-formamido-carboxamide + THF  (cytoplasm)
   Genes: ADE16 [YLR028C] or NCAS0F01880 [G0VGQ1_NAUCC]

116. inosine monophosphate cyclohydrolase, EC 2.1.2.3, 3.5.4.10
   phosphoribosyl-formamido-carboxamide → H2O + IMP  (cytoplasm)
   Genes: ADE16 [YLR028C] or NCAS0F01880 [G0VGQ1_NAUCC]

117. inosine monophosphate cyclohydrolase (reversible), EC 2.1.2.3, 3.5.4.10
   H2O + IMP → phosphoribosyl-formamido-carboxamide  (cytoplasm)
   Genes: ADE16 [YLR028C] or NCAS0F01880 [G0VGQ1_NAUCC]

118. phosphoribosylaminoimidazolecarboxamide formyltransferase (reversible), EC 2.1.2.3, 3.5.4.10
   phosphoribosyl-formamido-carboxamide + THF → 10-formyl-THF + AICAR  (cytoplasm)
   Genes: ADE16 [YLR028C] or NCAS0F01880 [G0VGQ1_NAUCC]

119. fumarase, cytoplasmic, EC 4.2.1.2
   fumarate + H2O → (S)-malate  (cytoplasm)
   Genes: FUM1 [G0VE52_NAUCC]

120. fumarase, cytoplasmic (reversible), EC 4.2.1.2
   (S)-malate → fumarate + H2O  (cytoplasm)
   Genes: FUM1 [G0VE52_NAUCC]

121. argininosuccinate lyase (reversible), EC 4.3.2.1
   fumarate + L-arginine → (N(omega)-L-arginino)succinic acid  (cytoplasm)
   Genes: ARG4 [YHR018C]

122. argininosuccinate lyase, EC 4.3.2.1
   (N(omega)-L-arginino)succinic acid → fumarate + L-arginine  (cytoplasm)
   Genes: ARG4 [YHR018C]

123. adenylosuccinate lyase (reversible) (No1)
   AMP + fumarate + 0.00015964 prot_G0VKR1 → adenylo-succinate  (cytoplasm)
   Genes: ADE13 [G0VKR1_NAUCC]

124. adenylosuccinate lyase (No1)
   adenylo-succinate + 0.00015964 prot_G0VKR1 → AMP + fumarate  (cytoplasm)
   Genes: ADE13 [G0VKR1_NAUCC]

125. arginase (No1)
   H2O + L-arginine + 5.1728e-07 prot_G0VCG1 → ornithine + urea  (cytoplasm)
   Genes: CAR1 [G0VCG1_NAUCC]

126. ornithine carbamoyltransferase, EC 2.1.3.3
   carbamoyl phosphate + ornithine → H+ + L-citrulline + phosphate  (cytoplasm)
   Genes: ARG3 [G0V7Q0_NAUCC]

127. argininosuccinate synthase (No1)
   ATP + L-aspartate + L-citrulline + 0.0003575 prot_G0VCZ3 → (N(omega)-L-arginino)succinic acid + AMP + diphosphate + H+  (cytoplasm)
   Genes: NCAS0C03640 [G0VCZ3_NAUCC]

128. argininosuccinate synthase (reversible) (No1)
   (N(omega)-L-arginino)succinic acid + AMP + diphosphate + H+ + 0.0003575 prot_G0VCZ3 → ATP + L-aspartate + L-citrulline  (cytoplasm)
   Genes: NCAS0C03640 [G0VCZ3_NAUCC]

129. aspartate kinase (No1)
   ATP + L-aspartate + 1.2237e-06 prot_G0VFW2 → 4-phospho-L-aspartate + ADP  (cytoplasm)
   Genes: HOM3 [G0VFW2_NAUCC]

130. aspartate-semialdehyde dehydrogenase, EC 1.2.1.11
   4-phospho-L-aspartate + H+ + NADPH → L-aspartate 4-semialdehyde + NADP(+) + phosphate  (cytoplasm)
   Genes: HOM2 [G0VBU8_NAUCC]

131. homoserine dehydrogenase (NADH) (No1)
   H+ + L-aspartate 4-semialdehyde + NADH + 1.2302e-05 prot_G0V6U9 → L-homoserine + NAD  (cytoplasm)
   Genes: HOM6 [G0V6U9_NAUCC]

132. homoserine dehydrogenase (NADP) (No1)
   H+ + L-aspartate 4-semialdehyde + NADPH + 1.2302e-05 prot_G0V6U9 → L-homoserine + NADP(+)  (cytoplasm)
   Genes: HOM6 [G0V6U9_NAUCC]

133. ornithine decarboxylase, EC 4.1.1.17
   H+ + ornithine → CO2 + putrescine  (cytoplasm)
   Genes: SPE1 [G0V5T4_NAUCC]

134. malate dehydrogenase, cytoplasmic (No1)
   (S)-malate + NAD + 1.5432e-05 prot_G0VD84 → H+ + NADH + oxaloacetate  (cytoplasm)
   Genes: MDH2 [G0VD84_NAUCC]

135. phosphoenolpyruvate carboxykinase, EC 4.1.1.49
   ATP + oxaloacetate → ADP + CO2 + phosphoenolpyruvate  (cytoplasm)
   Genes: PCK1 [G0V5Y5_NAUCC]

136. enolase (reversible), EC 4.2.1.11
   H2O + phosphoenolpyruvate → 2-phospho-D-glyceric acid  (cytoplasm)
   Genes: NCAS0C05630 [G0VDJ1_NAUCC] or ENO1 [YGR254W] or ENO2 [YHR174W] or ERR3 [YMR323W] or ERR1 [YOR393W]

137. enolase, EC 4.2.1.11
   2-phospho-D-glyceric acid → H2O + phosphoenolpyruvate  (cytoplasm)
   Genes: NCAS0C05630 [G0VDJ1_NAUCC] or ENO1 [YGR254W] or ENO2 [YHR174W] or ERR3 [YMR323W] or ERR1 [YOR393W]

138. pyruvate kinase (No1)
   ADP + H+ + phosphoenolpyruvate + 1.1973e-06 prot_Q875Z9 → ATP + pyruvate  (cytoplasm)
   Genes: PYK2 [KPYK_NAUCC]

139. phosphoglycerate mutase (reversible) (arm)
   2-phospho-D-glyceric acid → pmet_r_0893_REV  (cytoplasm)
   Genes: YOR283W [G0VB23_NAUCC] or GPM1 [G0VGV0_NAUCC]

140. phosphoglycerate mutase (reversible) (No1)
   5.2411e-07 prot_G0VB23 + pmet_r_0893_REV → 3-phosphonato-D-glycerate(3-)  (cytoplasm)
   Genes: YOR283W [G0VB23_NAUCC]

141. phosphoglycerate dehydrogenase (No1)
   3-phosphonato-D-glycerate(3-) + NAD + 2.3304e-08 prot_G0VFZ9 → 3-phospho-hydroxypyruvate + H+ + NADH  (cytoplasm)
   Genes: SER33 [G0VFZ9_NAUCC]

142. phosphoglycerate mutase (arm)
   3-phosphonato-D-glycerate(3-) → pmet_r_0893  (cytoplasm)
   Genes: YOR283W [G0VB23_NAUCC] or GPM1 [G0VGV0_NAUCC]

143. phosphoglycerate mutase (No1)
   pmet_r_0893 + 5.2411e-07 prot_G0VB23 → 2-phospho-D-glyceric acid  (cytoplasm)
   Genes: YOR283W [G0VB23_NAUCC]

144. phosphoglycerate mutase (No2)
   5.2411e-07 prot_G0VGV0 + pmet_r_0893 → 2-phospho-D-glyceric acid  (cytoplasm)
   Genes: GPM1 [G0VGV0_NAUCC]

145. phosphoglycerate kinase (reversible) (No1)
   3-phosphonato-D-glycerate(3-) + ATP + 7.8468e-07 prot_G0VIH0 → 1,3-bisphospho-D-glycerate + ADP  (cytoplasm)
   Genes: NCAS0G03180 [G0VIH0_NAUCC]

146. diphosphoglyceromutase (No1)
   1,3-bisphospho-D-glycerate + 5.2411e-07 prot_G0VGV0 → 2,3-bisphospho-D-glyceric acid + H+  (cytoplasm)
   Genes: GPM1 [G0VGV0_NAUCC]

147. diphosphoglyceromutase (reversible) (No1)
   2,3-bisphospho-D-glyceric acid + H+ + 5.2411e-07 prot_G0VGV0 → 1,3-bisphospho-D-glycerate  (cytoplasm)
   Genes: GPM1 [G0VGV0_NAUCC]

148. phosphoglycerate kinase (No1)
   1,3-bisphospho-D-glycerate + ADP + 2.8842e-07 prot_G0VIH0 → 3-phosphonato-D-glycerate(3-) + ATP  (cytoplasm)
   Genes: NCAS0G03180 [G0VIH0_NAUCC]

149. phosphoglycerate mutase (reversible) (No2)
   5.2411e-07 prot_G0VGV0 + pmet_r_0893_REV → 3-phosphonato-D-glycerate(3-)  (cytoplasm)
   Genes: GPM1 [G0VGV0_NAUCC]

150. malate dehydrogenase, cytoplasmic (reversible) (No1)
   H+ + NADH + oxaloacetate + 6.101e-08 prot_G0VD84 → (S)-malate + NAD  (cytoplasm)
   Genes: MDH2 [G0VD84_NAUCC]

151. aspartate transaminase (reversible) (No2)
   4.8393e-07 prot_G0V6N5 + pmet_r_0216_REV → 2-oxoglutarate + L-aspartate  (cytoplasm)
   Genes: AAT1 [G0V6N5_NAUCC]

152. phosphoserine phosphatase (L-serine), EC 3.1.3.3
   3-phospho-serine + H2O → L-serine + phosphate  (cytoplasm)
   Genes: SER2 [G0V744_NAUCC]

153. L-aminoadipate-semialdehyde dehydrogenase (NADPH), EC 1.2.1.31, 1.2.1.95, 2.7.8.7
   ATP + H+ + L-2-aminoadipate + NADPH → AMP + diphosphate + L-allysine + NADP(+)  (cytoplasm)
   Genes: LYS2 [G0VJU1_NAUCC] and LYS5 [G0VEW7_NAUCC]

154. 2-aminoadipate transaminase (No2)
   pmet_r_0018 + 8.25e-06 prot_G0VF72 → 2-oxoglutarate + L-2-aminoadipate  (cytoplasm)
   Genes: ARO8 [G0VF72_NAUCC]

155. 2-aminoadipate transaminase (No3)
   pmet_r_0018 + 8.25e-06 prot_G0V7N2 → 2-oxoglutarate + L-2-aminoadipate  (cytoplasm)
   Genes: BNA3 [G0V7N2_NAUCC]

156. aspartate transaminase (No2)
   pmet_r_0216 + 8.6266e-07 prot_G0V6N5 → L-glutamate + oxaloacetate  (cytoplasm)
   Genes: AAT1 [G0V6N5_NAUCC]

157. chorismate mutase (No1)
   chorismate + 7.6947e-07 prot_G0V867 → prephenate  (cytoplasm)
   Genes: ARO7 [G0V867_NAUCC]

158. prephenate dehydratase, EC 4.2.1.51
   H+ + prephenate → CO2 + H2O + keto-phenylpyruvate  (cytoplasm)
   Genes: PHA2 [G0VFE0_NAUCC]

159. phenylalanine transaminase (reversible), EC 2.6.1.57, 2.6.1.7
   keto-phenylpyruvate + L-alanine → L-phenylalanine + pyruvate  (cytoplasm)
   Genes: ARO9 [G0VA76_NAUCC]

160. 3-deoxy-D-arabino-heptulosonate 7-phosphate synthetase (No2)
   2.3742e-05 prot_G0V816 + pmet_r_0042 → 7-phospho-2-dehydro-3-deoxy-D-arabino-heptonic acid + phosphate  (cytoplasm)
   Genes: ARO3 [G0V816_NAUCC]

161. transketolase 2 (No1)
   D-erythrose 4-phosphate + D-xylulose 5-phosphate + 2.851e-06 prot_G0VJU0 → D-fructose 6-phosphate + glyceraldehyde 3-phosphate  (cytoplasm)
   Genes: TKL2 [G0VJU0_NAUCC]

162. glutamine-fructose-6-phosphate transaminase, EC 2.6.1.16
   D-fructose 6-phosphate + L-glutamine → alpha-D-glucosamine 6-phosphate + L-glutamate  (cytoplasm)
   Genes: GFA1 [G0V6N7_NAUCC]

163. phosphoglucosamine mutase (reversible) (No1)
   alpha-D-glucosamine 6-phosphate + 9.4482e-05 prot_G0VG84 → alpha-D-glucosamine 1-phosphate  (cytoplasm)
   Genes: PCM1 [G0VG84_NAUCC]

164. phosphoglucosamine mutase (No1)
   alpha-D-glucosamine 1-phosphate + 9.4482e-05 prot_G0VG84 → alpha-D-glucosamine 6-phosphate  (cytoplasm)
   Genes: PCM1 [G0VG84_NAUCC]

165. phosphofructokinase (No1)
   ATP + D-fructose 6-phosphate + 7.7809e-07 prot_G0VGB3 → ADP + D-fructose 1,6-bisphosphate + H+  (cytoplasm)
   Genes: PFK1 [G0VGB3_NAUCC]

166. fructose-bisphosphatase, EC 3.1.3.11
   D-fructose 1,6-bisphosphate + H2O → D-fructose 6-phosphate + phosphate  (cytoplasm)
   Genes: FBP1 [G0VKS4_NAUCC]

167. glucose-6-phosphate isomerase (reversible) (No1)
   D-fructose 6-phosphate + 4.2735e-07 prot_G0VBH6 → D-glucose 6-phosphate  (cytoplasm)
   Genes: PGI1 [G0VBH6_NAUCC]

168. myo-inositol-1-phosphate synthase, EC 5.5.1.4
   D-glucose 6-phosphate → 1D-myo-inositol 1-phosphate  (cytoplasm)
   Genes: INO1 [G0VKA9_NAUCC]

169. phosphoglucomutase, EC 5.4.2.2
   D-glucose 6-phosphate → D-glucose 1-phosphate  (cytoplasm)
   Genes: PGM2 [YMR105C] or PGM1 [G0VGL0_NAUCC]

170. phosphoglucomutase (reversible), EC 5.4.2.2
   D-glucose 1-phosphate → D-glucose 6-phosphate  (cytoplasm)
   Genes: PGM2 [YMR105C] or PGM1 [G0VGL0_NAUCC]

171. glucose-6-phosphate isomerase (No1)
   D-glucose 6-phosphate + 2.7778e-07 prot_G0VBH6 → D-fructose 6-phosphate  (cytoplasm)
   Genes: PGI1 [G0VBH6_NAUCC]

172. mannose-6-phosphate isomerase (reversible) (No1)
   D-fructose 6-phosphate + 1.9701e-06 prot_G0V782 → D-mannose 6-phosphate  (cytoplasm)
   Genes: PMI40 [G0V782_NAUCC]

173. mannose-6-phosphate isomerase (No1)
   D-mannose 6-phosphate + 1.3889e-05 prot_G0V782 → D-fructose 6-phosphate  (cytoplasm)
   Genes: PMI40 [G0V782_NAUCC]

174. transaldolase (reversible) (No1)
   D-erythrose 4-phosphate + D-fructose 6-phosphate + 1.213e-05 prot_G0VKQ5 → glyceraldehyde 3-phosphate + sedoheptulose 7-phosphate  (cytoplasm)
   Genes: TAL1 [G0VKQ5_NAUCC]

175. fructose-bisphosphate aldolase (reversible) (No1)
   dihydroxyacetone phosphate + glyceraldehyde 3-phosphate + 0.13889 prot_G0VJC3 → D-fructose 1,6-bisphosphate  (cytoplasm)
   Genes: FBA1 [G0VJC3_NAUCC]

176. fructose-bisphosphate aldolase (No1)
   D-fructose 1,6-bisphosphate + 4.3066e-06 prot_G0VJC3 → dihydroxyacetone phosphate + glyceraldehyde 3-phosphate  (cytoplasm)
   Genes: FBA1 [G0VJC3_NAUCC]

177. triose-phosphate isomerase (No1)
   dihydroxyacetone phosphate + 5.5556e-07 prot_G0V834 → glyceraldehyde 3-phosphate  (cytoplasm)
   Genes: TPI1 [G0V834_NAUCC]

178. transketolase 1 (reversible) (No1)
   glyceraldehyde 3-phosphate + sedoheptulose 7-phosphate + 2.851e-06 prot_G0VJU0 → D-xylulose 5-phosphate + ribose-5-phosphate  (cytoplasm)
   Genes: TKL2 [G0VJU0_NAUCC]

179. transketolase 1 (No1)
   D-xylulose 5-phosphate + ribose-5-phosphate + 2.851e-06 prot_G0VJU0 → glyceraldehyde 3-phosphate + sedoheptulose 7-phosphate  (cytoplasm)
   Genes: TKL2 [G0VJU0_NAUCC]

180. transketolase 2 (reversible) (No1)
   D-fructose 6-phosphate + glyceraldehyde 3-phosphate + 2.851e-06 prot_G0VJU0 → D-erythrose 4-phosphate + D-xylulose 5-phosphate  (cytoplasm)
   Genes: TKL2 [G0VJU0_NAUCC]

181. sedoheptulose 1,7-bisphosphate D-glyceraldehyde-3-phosphate-lyase (reversible) (No1)
   D-erythrose 4-phosphate + dihydroxyacetone phosphate + 0.13889 prot_G0VJC3 → sedoheptulose 1,7-bisphosphate  (cytoplasm)
   Genes: FBA1 [G0VJC3_NAUCC]

182. sedoheptulose bisphosphatase, EC 3.1.3.37
   sedoheptulose 1,7-bisphosphate → phosphate + sedoheptulose 7-phosphate  (cytoplasm)
   Genes: SHB17 [G0VAE6_NAUCC]

183. phosphofructokinase (s7p) (No1)
   ATP + sedoheptulose 7-phosphate + 7.7809e-07 prot_G0VGB3 → ADP + H+ + sedoheptulose 1,7-bisphosphate  (cytoplasm)
   Genes: PFK1 [G0VGB3_NAUCC]

184. sedoheptulose 1,7-bisphosphate D-glyceraldehyde-3-phosphate-lyase (No1)
   sedoheptulose 1,7-bisphosphate + 0.092593 prot_G0VJC3 → D-erythrose 4-phosphate + dihydroxyacetone phosphate  (cytoplasm)
   Genes: FBA1 [G0VJC3_NAUCC]

185. D-fructose 1-phosphate D-glyceraldehyde-3-phosphate-lyase (reversible) (No1)
   D-glyceraldehyde + dihydroxyacetone phosphate + 0.13889 prot_G0VJC3 → D-fructose 1-phosphate  (cytoplasm)
   Genes: FBA1 [G0VJC3_NAUCC]

186. D-fructose 1-phosphate D-glyceraldehyde-3-phosphate-lyase (No1)
   D-fructose 1-phosphate + 4.5687e-05 prot_G0VJC3 → D-glyceraldehyde + dihydroxyacetone phosphate  (cytoplasm)
   Genes: FBA1 [G0VJC3_NAUCC]

187. ribulose 5-phosphate 3-epimerase (reversible) (No1)
   D-xylulose 5-phosphate + 2.1368e-07 prot_G0V7S8 → D-ribulose 5-phosphate  (cytoplasm)
   Genes: RPE1 [G0V7S8_NAUCC]

188. ribulose 5-phosphate 3-epimerase (No1)
   D-ribulose 5-phosphate + 2.1368e-07 prot_G0V7S8 → D-xylulose 5-phosphate  (cytoplasm)
   Genes: RPE1 [G0V7S8_NAUCC]

189. triose-phosphate isomerase (reversible) (No1)
   glyceraldehyde 3-phosphate + 1.6633e-08 prot_G0V834 → dihydroxyacetone phosphate  (cytoplasm)
   Genes: TPI1 [G0V834_NAUCC]

190. phosphopentomutase (reversible), EC 5.4.2.2, 5.4.2.7
   ribose-5-phosphate → alpha-D-ribose 1-phosphate(2-)  (cytoplasm)
   Genes: PGM1 [G0VGL0_NAUCC] or PGM2 [YMR105C] or PRM15 [G0VC24_NAUCC]

191. phosphopentomutase, EC 5.4.2.2, 5.4.2.7
   alpha-D-ribose 1-phosphate(2-) → ribose-5-phosphate  (cytoplasm)
   Genes: PGM1 [G0VGL0_NAUCC] or PGM2 [YMR105C] or PRM15 [G0VC24_NAUCC]

192. ribose-5-phosphate isomerase (reversible), EC 5.3.1.6
   ribose-5-phosphate → D-ribulose 5-phosphate  (cytoplasm)
   Genes: RKI1 [G0VA31_NAUCC]

193. phosphomannomutase (reversible) (No1)
   D-mannose 6-phosphate + 2.775e-05 prot_G0VFF5 → D-mannose 1-phosphate  (cytoplasm)
   Genes: SEC53 [G0VFF5_NAUCC]

194. phosphomannomutase (No1)
   D-mannose 1-phosphate + 6.3131e-05 prot_G0VFF5 → D-mannose 6-phosphate  (cytoplasm)
   Genes: SEC53 [G0VFF5_NAUCC]

195. UTP-glucose-1-phosphate uridylyltransferase (No1)
   D-glucose 1-phosphate + H+ + UTP + 6.9444e-06 prot_G0V8L6 → diphosphate + UDP-D-glucose  (cytoplasm)
   Genes: NCAS0A12570 [G0V8L6_NAUCC]

196. UDPglucose 4-epimerase, EC 5.1.3.2, 5.1.3.3
   UDP-D-glucose → UDP-D-galactose  (cytoplasm)
   Genes: GAL10 [G0VFH1_NAUCC]

197. UDPglucose 4-epimerase (reversible), EC 5.1.3.2, 5.1.3.3
   UDP-D-galactose → UDP-D-glucose  (cytoplasm)
   Genes: GAL10 [G0VFH1_NAUCC]

198. UTP-glucose-1-phosphate uridylyltransferase (reversible) (No1)
   diphosphate + UDP-D-glucose + 4.3745e-05 prot_G0V8L6 → D-glucose 1-phosphate + H+ + UTP  (cytoplasm)
   Genes: NCAS0A12570 [G0V8L6_NAUCC]

199. UDP-N-acetylglucosamine diphosphorylase, EC 2.7.7.23
   H+ + N-acetyl-alpha-D-glucosamine 1-phosphate + UTP → diphosphate + UDP-N-acetyl-alpha-D-glucosamine  (cytoplasm)
   Genes: QRI1 [G0V9R0_NAUCC]

200. UDP-N-acetylglucosamine diphosphorylase (reversible), EC 2.7.7.23
   diphosphate + UDP-N-acetyl-alpha-D-glucosamine → H+ + N-acetyl-alpha-D-glucosamine 1-phosphate + UTP  (cytoplasm)
   Genes: QRI1 [G0V9R0_NAUCC]

201. phosphoacetylglucosamine mutase (reversible) (No1)
   N-acetyl-alpha-D-glucosamine 1-phosphate + 9.4482e-05 prot_G0VG84 → N-acetyl-D-glucosamine 6-phosphate  (cytoplasm)
   Genes: PCM1 [G0VG84_NAUCC]

202. phosphoacetylglucosamine mutase (No1)
   N-acetyl-D-glucosamine 6-phosphate + 9.4482e-05 prot_G0VG84 → N-acetyl-alpha-D-glucosamine 1-phosphate  (cytoplasm)
   Genes: PCM1 [G0VG84_NAUCC]

203. aldehyde dehydrogenase (2-methylbutanol, NAD) (No1)
   2-methylbutanal + H+ + NADH + 8.0515e-06 prot_G0V924 → 2-methylbutanol + NAD  (cytoplasm)
   Genes: SFA1 [G0V924_NAUCC]

204. S-adenosyl-methionine delta-24-sterol-c-methyltransferase, EC 2.1.1.41
   S-adenosyl-L-methionine + zymosterol → fecosterol + H+ + S-adenosyl-L-homocysteine  (cytoplasm)
   Genes: ERG6 [G0VJ88_NAUCC]

205. C-8 sterol isomerase, EC 5.-.-.-
   fecosterol → episterol  (cytoplasm)
   Genes: ERG2 [G0VEM3_NAUCC]

206. C-5 sterol desaturase, EC 1.14.19.20
   episterol + H+ + NADPH + oxygen → ergosta-5,7,24(28)-trien-3beta-ol + 2 H2O + NADP(+)  (cytoplasm)
   Genes: ERG3 [Naumovozyma_castellii@Seq_55]

207. C-22 sterol desaturase (NADP), EC 1.14.19.41
   ergosta-5,7,24(28)-trien-3beta-ol + H+ + NADPH + oxygen → ergosta-5,7,22,24(28)-tetraen-3beta-ol + 2 H2O + NADP(+)  (cytoplasm)
   Genes: ERG5 [G0V8M9_NAUCC]

208. aldehyde dehydrogenase (isoamyl alcohol, NAD) (No1)
   3-methylbutanal + H+ + NADH + 8.0515e-06 prot_G0V924 → isoamylol + NAD  (cytoplasm)
   Genes: SFA1 [G0V924_NAUCC]

209. acetyl-CoA C-acyltransferase (palmitoyl-CoA), EC 2.3.1.16
   3-oxooctadecanoyl-CoA + CoA → acetyl-CoA + palmitoyl-CoA  (peroxisome)
   Genes: POT1 [Naumovozyma_castellii@Seq_3382]

210. citrate synthase, peroxisomal, EC 2.3.3.16
   acetyl-CoA + H2O + oxaloacetate → citrate + CoA + H+  (peroxisome)
   Genes: CIT2 [YCR005C]

211. acetyl-CoA C-acyltransferase (tetracosanoyl-CoA), EC 2.3.1.16
   3-oxohexacosanoyl-CoA + CoA → acetyl-CoA + tetracosanoyl-CoA  (peroxisome)
   Genes: POT1 [Naumovozyma_castellii@Seq_3382]